L-tryptophan degradation via kynurenine pathway in Pseudoxanthomonas suwonensis

Class: Amino-acid degradation. Proteins placed by automatic annotation (unreviewed entries).

Sub-pathway: L-kynurenine from L-tryptophan
Step 1 of 2: tryptophan 2,3-dioxygenase (EC 1.13.11.11). Genes: kynA (WQ53_10820, A0A0E3Z254)
  L-tryptophan + O2 = N-formyl-L-kynurenine [RHEA:24536]
